Pathway: Glycerophospholipid metabolism - Olea europaea var. sylvestris (wild olive)
KEGG pathway oeu00564
Organism: Olea europaea var. sylvestris (wild olive) (Eukaryotes > Plants > Eudicots > Olive family)
Genes are placed on KEGG's reference pathway by orthology. The organism may not use every step.
Class: Metabolism > Lipid metabolism

Phosphatidylethanolamine (PE) biosynthesis, ethanolamine => PE (module M00092, complete in this genome)
Step 1: Ethanolamine => Ethanolamine phosphate. ATP + Ethanolamine <=> ADP + Ethanolamine phosphate (R01468, EC 2.7.1.82). Catalysed by ethanolamine kinase: 111399341; choline/ethanolamine kinase: 111397391, 111407313, 111408765, 111408766.
Step 2: Ethanolamine phosphate => CDP-ethanolamine. CTP + Ethanolamine phosphate <=> Diphosphate + CDP-ethanolamine (R02038, EC 2.7.7.14). Catalysed by ethanolamine-phosphate cytidylyltransferase: 111399796, 111408137.
Step 3: CDP-ethanolamine => Phosphatidylethanolamine. CDP-ethanolamine + 1,2-Diacyl-sn-glycerol <=> CMP + Phosphatidylethanolamine (R02057, EC 2.7.8.1). Catalysed by ethanolaminephosphotransferase: 111396245, 111398949.

Phosphatidylcholine (PC) biosynthesis, choline => PC (module M00090, partly present)
Step 1: Choline => Choline phosphate. ATP + Choline <=> ADP + Choline phosphate (R01021, EC 2.7.1.32). Catalysed by choline/ethanolamine kinase: 111397391, 111407313, 111408765, 111408766.
Step 2: Choline phosphate => CDP-choline. CTP + Choline phosphate <=> Diphosphate + CDP-choline (R01890, EC 2.7.7.15). Catalysed by choline-phosphate cytidylyltransferase: 111402072, 111370383.
Step 3: CDP-choline => Phosphatidylcholine. Reaction R01321. No gene is listed for this step.

Phosphatidylethanolamine (PE) biosynthesis, PA => PS => PE (module M00093, partly present)
Step 1: Phosphatidate => CDP-diacylglycerol. CTP + Phosphatidate <=> Diphosphate + CDP-diacylglycerol (R01799, EC 2.7.7.41). Catalysed by phosphatidate cytidylyltransferase: 111373207, 111370312, 111383581, 111377284, 111386219.
Step 2: CDP-diacylglycerol => Phosphatidylserine. Reaction R01800. No gene is listed for this step.
Step 3: Phosphatidylserine => Phosphatidylethanolamine. Phosphatidylserine <=> Phosphatidylethanolamine + CO2 (R02055, EC 4.1.1.65). Catalysed by phosphatidylserine decarboxylase: 111393892, 111394702, 111411735.

Further reactions
* Phosphatidyl-N-methylethanolamine => Phosphatidyl-N-dimethylethanolamine. S-Adenosyl-L-methionine + Phosphatidyl-N-methylethanolamine <=> S-Adenosyl-L-homocysteine + Phosphatidyl-N-dimethylethanolamine (R03424, EC 2.1.1.71). Catalysed by phosphatidyl-N-methylethanolamine N-methyltransferase: 111391802.
* Phosphatidyl-N-dimethylethanolamine => Phosphatidylcholine. S-Adenosyl-L-methionine + Phosphatidyl-N-dimethylethanolamine <=> S-Adenosyl-L-homocysteine + Phosphatidylcholine (R01320, EC 2.1.1.71). Catalysed by phosphatidyl-N-methylethanolamine N-methyltransferase: 111391802.
* Phosphatidylcholine => Phosphatidate. Phosphatidylcholine + H2O <=> Phosphatidate + Choline (R01310, EC 3.1.4.4). Catalysed by phospholipase D1/2: 111368181, 111397988, 111401550, 111380831, 111408977, 111367935, 111394429, 111372165, 111372168, 111372169, 111372172, 111368358, 111379048, 111380163, 111380165, 111407936, 111410223, 111389896, 111392187, 111401446.
* Phosphatidate => 1,2-Diacyl-sn-glycerol. Phosphatidate + H2O <=> 1,2-Diacyl-sn-glycerol + Orthophosphate (R02239, EC 3.1.3.4). Catalysed by phosphatidate phosphatase LPIN: 111391758, 111394507, 111379961; diacylglycerol diphosphate phosphatase / phosphatidate phosphatase: 111396315, 111396690, 111398980, 111400698, 111374610, 111374611, 111401059.
* 1,2-Diacyl-sn-glycerol => Phosphatidate. ATP + 1,2-Diacyl-sn-glycerol <=> ADP + Phosphatidate (R02240, EC 2.7.1.107). Catalysed by diacylglycerol kinase (ATP): 111381265, 111370972, 111374846, 111391448, 111394763, 111394766, 111380374, 111395389, 111409155.
* Phosphatidylcholine => Choline phosphate + 1,2-Diacyl-sn-glycerol. Phosphatidylcholine + H2O <=> 1,2-Diacyl-sn-glycerol + Choline phosphate (R01312, EC 3.1.4.3). Catalysed by phospholipase C: 111411905, 111385796, 111375230, 111385448, 111383697, 111385439.
* Phosphatidylcholine => 1-Acyl-sn-glycero-3-phosphocholine. Phosphatidylcholine + H2O <=> 1-Acyl-sn-glycero-3-phosphocholine + Fatty acid (R01315, EC 3.1.1.4). Catalysed by secretory phospholipase A2: 111404994, 111366324, 111369870; TAG lipase / steryl ester hydrolase / phospholipase A2 / LPA acyltransferase: 111384488.
* 1-Acyl-sn-glycero-3-phosphocholine => Phosphatidylcholine. Acyl-CoA + 1-Acyl-sn-glycero-3-phosphocholine <=> CoA + Phosphatidylcholine (R01318, EC 2.3.1.23). Catalysed by lysophosphatidylcholine acyltransferase / lyso-PAF acetyltransferase: 111393870, 111391388, 111380167, 111391575; lysophospholipid acyltransferase: 111392196.
* Phosphatidylcholine => 2-Acyl-sn-glycero-3-phosphocholine. Phosphatidylcholine + H2O <=> 2-Acyl-sn-glycero-3-phosphocholine + Fatty acid (R01316, EC 3.1.1.32). Catalysed by phospholipase A1: 111380063, 111377562, 111391344, 111391350, 111391356; phospholipase A1: 111368713, 111407294, 111408461, 111384512.
* sn-Glycero-3-phosphocholine => sn-Glycerol 3-phosphate + Choline. sn-Glycero-3-phosphocholine + H2O <=> Choline + sn-Glycerol 3-phosphate (R01030, EC 3.1.4.46). Catalysed by glycerophosphoryl diester phosphodiesterase: 111401736, 111402161; glycerophosphodiester phosphodiesterase: 111398091, 111409237.
* sn-Glycerol 3-phosphate <=> Glycerone phosphate. sn-Glycerol 3-phosphate + NAD+ <=> Glycerone phosphate + NADH + H+ (R00842, EC 1.1.1.8). Catalysed by glycerol-3-phosphate dehydrogenase (NAD+): 111406038, 111384635, 111384642, 111389154, 111384811, 111400810.
* 1-Acyl-sn-glycerol 3-phosphate => Phosphatidate. Phosphatidate + CoA <=> 1-Acyl-sn-glycerol 3-phosphate + Acyl-CoA (R02241, EC 2.3.1.51). Catalysed by 1-acyl-sn-glycerol-3-phosphate acyltransferase: 111365973; lysocardiolipin and lysophospholipid acyltransferase: 111410672, 111380623; lysophospholipid acyltransferase: 111392196; lysophosphatidic acid acyltransferase / lysophosphatidylinositol acyltransferase: 111392769, 111370079, 111403421, 111365905; TAG lipase / steryl ester hydrolase / phospholipase A2 / LPA acyltransferase: 111384488.
* sn-Glycerol 3-phosphate <=> Glycerone phosphate. sn-Glycerol 3-phosphate + FAD <=> Glycerone phosphate + FADH2 (R00848, EC 1.1.5.3). Catalysed by glycerol-3-phosphate dehydrogenase: 111389340, 111407390.
* sn-Glycerol 3-phosphate => 1-Acyl-sn-glycerol 3-phosphate. sn-Glycerol 3-phosphate + Acyl-CoA <=> 1-Acyl-sn-glycerol 3-phosphate + CoA (R00851, EC 2.3.1.15). Catalysed by glycerol-3-phosphate O-acyltransferase: 111381218; glycerol-3-phosphate O-acyltransferase 3/4: 111379706; glycerol-3-phosphate acyltransferase: 111398022, 111398031, 111370238, 111365243, 111365608, 111395522, 111380271, 111409862, 111405970, 111411720, 111400001.
* CDP-glycerol => sn-Glycerol 3-phosphate. CDP-glycerol + H2O <=> CMP + sn-Glycerol 3-phosphate (R00855, EC 3.6.1.16). Catalysed by manganese-dependent ADP-ribose/CDP-alcohol diphosphatase: 111396293, 111407625.
* Acyl-CoA + sn-Glycerol 3-phosphate => 2-Acyl-sn-glycerol 3-phosphate. sn-Glycerol 3-phosphate + Acyl-CoA <=> 2-Acyl-sn-glycerol 3-phosphate + CoA (R06872, EC 2.3.1.198). Catalysed by glycerol-3-phosphate acyltransferase: 111398022, 111398031, 111370238, 111365243, 111365608, 111395522, 111380271, 111409862, 111405970, 111411720, 111400001.
* Phosphatidylserine => 2-Acyl-sn-glycero-3-phosphoserine. Phosphatidylserine + H2O <=> 2-Acyl-sn-glycero-3-phosphoserine + Fatty acid (R04034, EC 3.1.1.32). Catalysed by phospholipase A1: 111380063, 111377562, 111391344, 111391350, 111391356; phospholipase A1: 111368713, 111407294, 111408461, 111384512.
* 2-Acyl-sn-glycero-3-phosphocholine => sn-Glycero-3-phosphocholine. 2-Acyl-sn-glycero-3-phosphocholine + H2O <=> sn-Glycero-3-phosphocholine + Fatty acid (R02747, EC 3.1.1.5). Catalysed by lysophospholipase II: 111401459, 111411153, 111405518, 111382492, 111366610, 111412946.
* Phosphatidylethanolamine => Phosphatidate. Phosphatidylethanolamine + H2O <=> Ethanolamine + Phosphatidate (R02051, EC 3.1.4.4). Catalysed by phospholipase D1/2: 111368181, 111397988, 111401550, 111380831, 111408977, 111367935, 111394429, 111372165, 111372168, 111372169, 111372172, 111368358, 111379048, 111380163, 111380165, 111407936, 111410223, 111389896, 111392187, 111401446.
* Phosphatidylethanolamine => Ethanolamine phosphate + 1,2-Diacyl-sn-glycerol. Phosphatidylethanolamine + H2O <=> 1,2-Diacyl-sn-glycerol + Ethanolamine phosphate (R02052, EC 3.1.4.3). Catalysed by phospholipase C: 111411905, 111385796, 111375230, 111385448, 111383697, 111385439.
* Ethanolamine phosphate => N-Methylethanolamine phosphate. S-Adenosyl-L-methionine + Ethanolamine phosphate <=> S-Adenosyl-L-homocysteine + N-Methylethanolamine phosphate (R02037, EC 2.1.1.103). Catalysed by phosphoethanolamine N-methyltransferase: 111405233, 111372321.
* N-Methylethanolamine phosphate => Phosphodimethylethanolamine. S-Adenosyl-L-methionine + N-Methylethanolamine phosphate <=> S-Adenosyl-L-homocysteine + Phosphodimethylethanolamine (R06868, EC 2.1.1.103). Catalysed by phosphoethanolamine N-methyltransferase: 111405233, 111372321.
* Phosphodimethylethanolamine => Choline phosphate. S-Adenosyl-L-methionine + Phosphodimethylethanolamine <=> S-Adenosyl-L-homocysteine + Choline phosphate (R06869, EC 2.1.1.103). Catalysed by phosphoethanolamine N-methyltransferase: 111405233, 111372321.
* Phosphatidylethanolamine => 1-Acyl-sn-glycero-3-phosphoethanolamine. Phosphatidylethanolamine + H2O <=> 1-Acyl-sn-glycero-3-phosphoethanolamine + Fatty acid (R02053, EC 3.1.1.4). Catalysed by secretory phospholipase A2: 111404994, 111366324, 111369870; TAG lipase / steryl ester hydrolase / phospholipase A2 / LPA acyltransferase: 111384488.
* sn-Glycero-3-phosphoethanolamine => Ethanolamine + sn-Glycerol 3-phosphate. sn-Glycero-3-phosphoethanolamine + H2O <=> Ethanolamine + sn-Glycerol 3-phosphate (R01470, EC 3.1.4.46). Catalysed by glycerophosphoryl diester phosphodiesterase: 111401736, 111402161; glycerophosphodiester phosphodiesterase: 111398091, 111409237.
* 1-Acyl-sn-glycero-3-phosphoethanolamine => Phosphatidylethanolamine. Phosphatidylethanolamine + CoA <=> 1-Acyl-sn-glycero-3-phosphoethanolamine + Acyl-CoA (R04480, EC 2.3.1.23). Catalysed by lysophospholipid acyltransferase: 111392196.
* Phosphatidylethanolamine => 2-Acyl-sn-glycero-3-phosphoethanolamine. Phosphatidylethanolamine + H2O <=> 2-Acyl-sn-glycero-3-phosphoethanolamine + Fatty acid (R02054, EC 3.1.1.32). Catalysed by phospholipase A1: 111380063, 111377562, 111391344, 111391350, 111391356; phospholipase A1: 111368713, 111407294, 111408461, 111384512.
* 2-Acyl-sn-glycero-3-phosphoethanolamine => sn-Glycero-3-phosphoethanolamine. 2-Acyl-sn-glycero-3-phosphoethanolamine + H2O <=> Fatty acid + sn-Glycero-3-phosphoethanolamine (R03417, EC 3.1.1.5). Catalysed by lysophospholipase II: 111401459, 111411153, 111405518, 111382492, 111366610, 111412946.
* Phosphatidylethanolamine => Phosphatidylserine. Phosphatidylethanolamine + L-Serine <=> Phosphatidylserine + Ethanolamine (R07376, EC 2.7.8.29). Catalysed by phosphatidylserine synthase 2: 111383017, 111398987, 111385100.
* CDP-diacylglycerol => Phosphatidylglycerophosphate. CDP-diacylglycerol + sn-Glycerol 3-phosphate <=> CMP + Phosphatidylglycerophosphate (R01801, EC 2.7.8.5). Catalysed by CDP-diacylglycerol---glycerol-3-phosphate 3-phosphatidyltransferase: 111388000, 111395844.
* Phosphatidylglycerophosphate => Phosphatidylglycerol. Phosphatidylglycerophosphate + H2O <=> Phosphatidylglycerol + Orthophosphate (R02029, EC 3.1.3.27). Catalysed by phosphatidylglycerophosphatase: 111395530, 111371000.
* Phosphatidylglycerol => 1,2-Diacyl-sn-glycerol + 1,2-Diacyl-sn-glycerol. Phosphatidylglycerol + H2O <=> 1,2-Diacyl-sn-glycerol + sn-Glycerol 3-phosphate (R02027, EC 3.1.4.3). Catalysed by phospholipase C: 111411905, 111385796, 111375230, 111385448, 111383697, 111385439.
* CDP-diacylglycerol + Phosphatidylglycerol => Cardiolipin. Phosphatidylglycerol + CDP-diacylglycerol <=> Cardiolipin + CMP (R02030, EC 2.7.8.41). Catalysed by cardiolipin synthase (CMP-forming): 111395959.
* Monolysocardiolipin => Cardiolipin. Acyl-CoA + Monolysocardiolipin <=> CoA + Cardiolipin (R09037, EC 2.3.1.-). Catalysed by monolysocardiolipin acyltransferase: 111389680, 111380459; lysocardiolipin and lysophospholipid acyltransferase: 111410672, 111380623.
* CDP-diacylglycerol => 1-Phosphatidyl-D-myo-inositol. CDP-diacylglycerol + myo-Inositol <=> CMP + 1-Phosphatidyl-D-myo-inositol (R01802, EC 2.7.8.11). Catalysed by CDP-diacylglycerol--inositol 3-phosphatidyltransferase: 111392027, 111412191.
* 1-Acylglycerophosphoinositol => 1-Phosphatidyl-D-myo-inositol. Acyl-CoA + 1-Acylglycerophosphoinositol <=> CoA + 1-Phosphatidyl-D-myo-inositol (R09034, EC 2.3.1.-). Catalysed by lysocardiolipin and lysophospholipid acyltransferase: 111410672, 111380623; lysophospholipid acyltransferase: 111392196; lysophosphatidic acid acyltransferase / lysophosphatidylinositol acyltransferase: 111392769, 111370079, 111403421, 111365905.
* 1-Acyl-sn-glycero-3-phosphoserine => Phosphatidylserine. Acyl-CoA + 1-Acyl-sn-glycero-3-phosphoserine <=> CoA + Phosphatidylserine (R09035, EC 2.3.1.-). Catalysed by lysophospholipid acyltransferase: 111392196.
* 1-Acyl-sn-glycero-3-phosphoglycerol => Phosphatidylglycerol. Acyl-CoA + 1-Acyl-sn-glycero-3-phosphoglycerol <=> CoA + Phosphatidylglycerol (R09036, EC 2.3.1.-). Catalysed by lysophosphatidylcholine acyltransferase / lyso-PAF acetyltransferase: 111393870, 111391388, 111380167, 111391575; lysocardiolipin and lysophospholipid acyltransferase: 111410672, 111380623; lysophospholipid acyltransferase: 111392196.
* L-Serine => Ethanolamine. L-Serine <=> Ethanolamine + CO2 (R12757, EC 4.1.1.-). Catalysed by serine decarboxylase: 111408742, 111390604.

Modules complete in this genome
* Phosphatidylethanolamine (PE) biosynthesis, ethanolamine => PE (M00092)
